Carbohydrate-active enzymes of one genome, by CAZy family (locus or protein name [GenBank protein]).
Glycoside Hydrolases (GH) in 8 proteins; GlycosylTransferases (GT) in 32 proteins; Carbohydrate Esterases (CE) in 3 proteins; Carbohydrate-Binding Modules (CBM) in 4 proteins

GH23 (2): KST24_01335 [WYL02833.1]; KST24_09375 [WYL01928.1]
GH32 (1): KST24_08020 [WYL01670.1]
GH73 (1): KST24_11205 [WYL02274.1]
GH77 (1): KST24_05870 (MalQ) [WYL03669.1]
GH191 (1): KST24_03880 [WYL03764.1]
GT1 (1): KST24_11005 [WYL02234.1]
GT2 (10): KST24_07180 [WYL01511.1]; KST24_11715 [WYL02369.1]; KST24_08070 [WYL01680.1]; KST24_04065 [WYL03330.1]; KST24_10995 [WYL02232.1]; KST24_11650 [WYL02356.1]; KST24_11635 [WYL02354.1]; KST24_08145 [WYL01695.1]; KST24_11690 [WYL02364.1]; KST24_11620 [WYL02351.1]
GT4 (3): KST24_08050 [WYL01676.1]; KST24_11710 [WYL02368.1]; KST24_08045 [WYL01675.1]
GT4+CE4 (1): KST24_08855 [WYL01830.1]
GT5 (1): KST24_05845 [WYL03664.1]
GT9 (5): KST24_08075 [WYL01681.1]; KST24_06540 [WYL01389.1]; KST24_04085 [WYL03334.1]; KST24_04075 [WYL03332.1]; KST24_04070 [WYL03331.1]
GT19 (1): KST24_04355 (LpxB) [WYL03386.1]
GT28 (1): KST24_01805 (MurG) [WYL02920.1]
GT30 (1): KST24_11310 (TrmB) [WYL02294.1]
GT35 (1): KST24_05865 [WYL03668.1]
GT51 (2): KST24_03990 [WYL03316.1]; KST24_04255 (PbpC) [WYL03366.1]
GT101 (1): KST24_08080 [WYL01682.1]
GT104 (1): KST24_05175 (EarP) [WYL03535.1]
GT119 (2): KST24_12820 [WYL02560.1]; KST24_06765 (RodA) [WYL01433.1]
GT121 (1): KST24_08040 [WYL01674.1]
CE9 (1): KST24_07375 (NagA) [WYL01548.1]
CE11 (1): KST24_04335 (LpxC) [WYL03382.1]
CBM48+GH13 (2): KST24_05860 (GlgB) [WYL03667.1]; KST24_05605 [WYL03617.1]
CBM50 (1): KST24_02745 [WYL03086.1]
CBM50+CBM50 (1): KST24_03775 [WYL03274.1]

Name of this entry: Fusobacterium polymorphum SB047.